Target: NAA60
Organism: Homo sapiens
Evidence: text mining, prediction, high-throughput screens or automatic expansion of pathway diagrams; not curated as such by hand
Identifier: Q9H7X0
Protein name: N-alpha-acetyltransferase 60

Text-mined or predicted regulation:
- Transcription factors without a cited paper, each regulates transcription of NAA60: CEBPA, CTCF, E2F1, EGR1, ETS1, FOS, FOXA1, GATA2, HNF4A, SPI1, TFAP2C [PAZAR, DoRothEA confidence D]; ELF1 [ENCODE-proximal, ReMap, DoRothEA confidence D]; ELK4, NFYA, NFYB, SP2, TGIF2, ZBTB33, ZNF207 [ReMap, DoRothEA confidence D]; GATA3 [JASPAR, PAZAR, DoRothEA confidence C]; USF2 [HOCOMOCO, ReMap, DoRothEA confidence C]